L-threonine biosynthesis in Streptomyces lasalocidi

Class: Amino-acid biosynthesis. Proteins placed by automatic annotation (unreviewed entries).

Sub-pathway: L-threonine from L-aspartate
Step 1 of 5: aspartate kinase (EC 2.7.2.4). Genes: E4U91_18885 (A0A4U5WIX5)
  L-aspartate + ATP = 4-phospho-L-aspartate + ADP [RHEA:23776]
Step 2 of 5: aspartate-semialdehyde dehydrogenase (EC 1.2.1.11). Genes: asd (E4U91_12325, A0A4U5WFX3)
  L-aspartate 4-semialdehyde + phosphate + NADP(+) = 4-phospho-L-aspartate + NADPH + H(+) [RHEA:24284]
Step 3 of 5: homoserine dehydrogenase (EC 1.1.1.3). Genes: E4U91_23625 (A0A4U5WUJ6)
  L-homoserine + NAD(+) = L-aspartate 4-semialdehyde + NADH + H(+) [RHEA:15757]
  L-homoserine + NADP(+) = L-aspartate 4-semialdehyde + NADPH + H(+) [RHEA:15761]
Step 4 of 5: homoserine kinase (EC 2.7.1.39). Genes: thrB (E4U91_23635, A0A4U5WL53)
  L-homoserine + ATP = O-phospho-L-homoserine + ADP + H(+) [RHEA:13985]
Step 5 of 5: threonine synthase (EC 4.2.3.1). Genes: E4U91_23630 (A0A4U5WKY5)
  O-phospho-L-homoserine + H2O = L-threonine + phosphate [RHEA:10840]
